Isopentenyl diphosphate biosynthesis via mevalonate pathway in Nocardia colli

Class: Isoprenoid biosynthesis. Proteins placed by automatic annotation (unreviewed entries).

Other members. Genes: F3087_11040 (A0A5N0EJL3), mvk (F3087_11030, A0A5N0EKS4)
